MapMan bin: Lipid metabolism > lipid droplet-associated activities > associated factor (LDIP)
Species: Physcomitrium patens
Database: MapMan bin assignment (PLAZA 5.0)
Identifier: 5.9.6
Parent bin: Lipid metabolism > lipid droplet-associated activities

Genes assigned to this bin (2):
- LOC112283086 (uncharacterized LOC112283086)
- LOC112277616 (uncharacterized LOC112277616)
